Organism: Pseudomonas japonica. Proteins placed by automatic annotation (unreviewed entries).

Member: 3-deoxy-8-phosphooctulonate synthase (EC 2.5.1.55). Genes: kdsA (SAMN05444352_1102, A0A239FC64)
  D-arabinose 5-phosphate + phosphoenolpyruvate + H2O = 3-deoxy-alpha-D-manno-2-octulosonate-8-phosphate + phosphate [RHEA:14053]
Member: Kdo2-lipid IVA acyltransferase (EC 2.3.1.241). Genes: lpxL (SAMN05444352_115101, A0A239HG63)
  an alpha-Kdo-(2->4)-alpha-Kdo-(2->6)-lipid IVA + a fatty acyl-[ACP] = an alpha-Kdo-(2->4)-alpha-Kdo-(2->6)-(acyl)-lipid IVA + holo-[ACP] [RHEA:69396]

Pathway: lipopolysaccharide biosynthesis (bacterial outer membrane biogenesis) in Pseudomonas japonica.
